MapMan bin: Cell cycle organisation > mitosis and meiosis > meiotic recombination > meiotic crossover > class I interference-sensitive crossover pathway > DNA helicase (RCK/MER3)
Species: Setaria italica
Database: MapMan bin assignment (PLAZA 5.0)
Identifier: 13.3.5.5.1.1
Parent bin: Cell cycle organisation > mitosis and meiosis > meiotic recombination > meiotic crossover > class I interference-sensitive crossover pathway

Genes assigned to this bin (1):
- Seita.1G235400
